Organism: Oryzomicrobium terrae. Proteins placed by automatic annotation (unreviewed entries).

Sub-pathway: phenylpyruvate from prephenate
Step 1 of 1: prephenate dehydratase (EC 4.2.1.51); chorismate mutase (EC 5.4.99.5). Genes: pheA (OTERR_21880, A0A5C1EAJ1)
  prephenate + H(+) = 3-phenylpyruvate + CO2 + H2O [RHEA:21648]
  chorismate = prephenate [RHEA:13897]

Pathway: L-phenylalanine biosynthesis (amino-acid biosynthesis) in Oryzomicrobium terrae.
